A KEGG organism pathway
Organism: Candidatus Sarcina troglodytae (Prokaryotes > Bacteria > Clostridia > Sarcina)
Projected from a reference pathway through KEGG orthologs, so not all of it need apply to this organism.

Genes
mutS (HH195_04840): DNA mismatch repair protein MutS [K03555]
HH195_07710: endonuclease MutS2 [K07456]
mutL (HH195_04845): DNA mismatch repair endonuclease MutL [K03572]
HH195_01760: AAA family ATPase [K03657; EC 5.6.2.4]
HH195_06185: AAA family ATPase [K03657; EC 5.6.2.4]
HH195_06335: ATP-dependent helicase [K03657; EC 5.6.2.4]
pcrA (HH195_09180): DNA helicase PcrA [K03657; EC 5.6.2.4]
HH195_07315: exodeoxyribonuclease VII large subunit [K03601; EC 3.1.11.6]
HH195_07310: exodeoxyribonuclease VII small subunit [K03602; EC 3.1.11.6]
recJ (HH195_08385): single-stranded-DNA-specific exonuclease RecJ [K07462; EC 3.1.-.-]
ssb (HH195_11320): single-stranded DNA-binding protein [K03111]
dnaE (HH195_00895): DNA polymerase III subunit alpha [K02337; EC 2.7.7.7]
dnaE (HH195_00900): DNA polymerase III subunit alpha [K02337; EC 2.7.7.7]
HH195_06750: PolC-type DNA polymerase III [K03763; EC 2.7.7.7]
HH195_00010: DNA polymerase III subunit beta [K02338; EC 2.7.7.7]
dnaX (HH195_00385): DNA polymerase III subunit gamma/tau [K02343; EC 2.7.7.7]
holA (HH195_08295): DNA polymerase III subunit delta [K02340; EC 2.7.7.7]
HH195_09930: DNA polymerase III subunit delta' [K02341; EC 2.7.7.7]
HH195_06630: 3'-5' exonuclease [K02342; EC 2.7.7.7]
ligA (HH195_09175): NAD-dependent DNA ligase LigA [K01972; EC 6.5.1.2]

This pathway is Mismatch repair - Candidatus Sarcina troglodytae.
KEGG pathway sarj03430
Class: Genetic Information Processing > Replication and repair

DNA mismatch repair (MMR) is a highly conserved biological pathway that plays a key role in maintaining genomic stability. MMR corrects DNA mismatches generated during DNA replication, thereby preventing mutations from becoming permanent in dividing cells. MMR also suppresses homologous recombination and was recently shown to play a role in DNA damage signaling. Defects in MMR are associated with genome-wide instability, predisposition to certain types of cancer including HNPCC, resistance to certain chemotherapeutic agents, and abnormalities in meiosis and sterility in mammalian systems. The Escherichia coli MMR pathway has been extensively studied and is well characterized. In E. coli, the mismatch-activated MutS-MutL-ATP complex licenses MutH to incise the nearest unmethylated GATC sequence. UvrD and an exonuclease generate a gap. This gap is filled by pol III and DNA ligase. The GATC sites are then methylated by Dam. Several human MMR proteins have been identified based on their homology to E. coli MMR proteins. These include human homologs of MutS and MutL. Although E. coli MutS and MutL proteins are homodimers, human MutS and MutL homologs are heterodimers. The role of hemimethylated dGATC sites as a signal for strand discrimination is not conserved from E. coli to human. Human MMR is presumed to be nick-directed in vivo, and is thought to discriminate daughter and template strands using a strand-specific nick.
